Organism: Pisum sativum
Source: MapMan bin assignment (PLAZA 5.0)

Genes assigned to this bin (2):
- Psat0s2140g0080
- Psat7g045720

MapMan bin: Multi-process regulation > phosphatidylinositol and inositol phosphate system > biosynthesis > phosphatidylinositol kinase activities > phosphatidylinositol 4-kinase activities > phosphatidylinositol 4-kinase (PI4K-beta)
Identifier: 27.5.1.4.2.2
Parent bin: Multi-process regulation > phosphatidylinositol and inositol phosphate system > biosynthesis > phosphatidylinositol kinase activities > phosphatidylinositol 4-kinase activities
